MapMan bin: Secondary metabolism > phenolics > p-coumaroyl-CoA biosynthesis
Species: Allium sativum
Database: MapMan bin assignment (PLAZA 5.0)
Identifier: 9.2.1
Parent bin: Secondary metabolism > phenolics
Child terms with annotated genes: Secondary metabolism > phenolics > p-coumaroyl-CoA biosynthesis > phenylalanine ammonia lyase activity (8); Secondary metabolism > phenolics > p-coumaroyl-CoA biosynthesis > cinnamate 4-hydroxylase (C4H) (2); Secondary metabolism > phenolics > p-coumaroyl-CoA biosynthesis > p-coumarate:CoA ligase (4CL) (6)

Secondary metabolism > phenolics > p-coumaroyl-CoA biosynthesis > phenylalanine ammonia lyase activity (8):
- Asa2G06410
- Asa4G05477
- Asa6G05769
- Asa8G05303
- Asa8G05304
- Asa8G05305
- Asa8G05307
- Asa8G05310

Secondary metabolism > phenolics > p-coumaroyl-CoA biosynthesis > cinnamate 4-hydroxylase (C4H) (2):
- Asa7G03078
- Asa8G02502

Secondary metabolism > phenolics > p-coumaroyl-CoA biosynthesis > p-coumarate:CoA ligase (4CL) (6):
- Asa8G04789
- Asa8G00077
- Asa8G04939
- Asa7G01021
- Asa8G04972
- Asa3G01934
